Pathway: Flagellar assembly - Candidatus Nitrohelix vancouverensis
KEGG pathway nva02040
Organism: Candidatus Nitrohelix vancouverensis (Prokaryotes > Bacteria > Nitrospinota > Nitrohelix)
Derived from the reference map by orthology, which does not show that the pathway is active here.
Only part of this genome's gene assignments is listed here.
Class: Cellular Processes > Cell motility

Genes
flgA (G3M78_03115): flagellar basal body P-ring formation protein FlgA [K02386]
flgB (G3M78_12115): flagellar basal-body rod protein FlgB [K02387]
flgC (G3M78_07185): flagellar basal-body rod protein FlgC [K02388]
G3M78_06840: flagellar hook assembly protein FlgD [K02389]
flgF (G3M78_03125): flagellar basal-body rod protein FlgF [K02391]
flgK (G3M78_03080): flagellar hook-associated protein 1 [K02396]
flgL (G3M78_03075): flagellar hook-associated protein 3 FlgL [K02397]
flhA (G3M78_08610): flagellar biosynthesis protein FlhA [K02400]
flhB (G3M78_08605): flagellar biosynthesis protein FlhB [K02401]
fliD (G3M78_08895): flagellar hook-associated protein 2 [K02407]
fliE (G3M78_12110): flagellar hook-basal body complex protein FliE [K02408]
fliF (G3M78_07180): flagellar M-ring protein FliF [K02409]
fliG (G3M78_07175): flagellar motor switch protein FliG [K02410]
fliJ (G3M78_07160): flagellar protein FliJ [K02413]
fliM (G3M78_08575): flagellar motor switch protein FliM [K02416]
fliN (G3M78_08580): flagellar motor switch protein FliN [K02417]
fliP (G3M78_08590): flagellar biosynthesis protein FliP [K02419]
fliQ (G3M78_08595): flagellar biosynthesis protein FliQ [K02420]
fliR (G3M78_08600): flagellar biosynthesis protein FliR [K02421]
fliS (G3M78_08890): flagellar secretion chaperone FliS [K02422]
G3M78_14085: RNA polymerase sigma factor RpoD/SigA [K03086]
rpoD (G3M78_15220): RNA polymerase sigma factor RpoD [K03086]
rpoN (G3M78_09775): RNA polymerase sigma-54 factor [K03092]
